UDP-alpha-D-glucuronate biosynthesis in Achromobacter agilis

Class: Nucleotide-sugar biosynthesis. Proteins placed by automatic annotation (unreviewed entries).

Sub-pathway: UDP-alpha-D-glucuronate from UDP-alpha-D-glucose
Step 1 of 1: UDP-glucose 6-dehydrogenase (EC 1.1.1.22). Genes: rkpK (AGI3411_04191, A0A446CP15)
  UDP-alpha-D-glucose + 2 NAD(+) + H2O = UDP-alpha-D-glucuronate + 2 NADH + 3 H(+) [RHEA:23596]
